1-deoxy-D-xylulose 5-phosphate biosynthesis in Conservatibacter flavescens

Class: Metabolic intermediate biosynthesis. Proteins placed by automatic annotation (unreviewed entries).

Sub-pathway: 1-deoxy-D-xylulose 5-phosphate from D-glyceraldehyde 3-phosphate and pyruvate
Step 1 of 1: 1-deoxy-D-xylulose-5-phosphate synthase (EC 2.2.1.7). Genes: dxs (CVP05_01920, A0A2M8S607)
  D-glyceraldehyde 3-phosphate + pyruvate + H(+) = 1-deoxy-D-xylulose 5-phosphate + CO2 [RHEA:12605]
